Organism: Pacificispira spongiicola. Proteins placed by automatic annotation (unreviewed entries).

Sub-pathway: 7,8-dihydroneopterin triphosphate from GTP
Step 1 of 1: GTP cyclohydrolase I (EC 3.5.4.16). Genes: folE (HH303_01750, A0A7Y0DX26), folE (HH303_01635, A0A7Y0HD14)
  GTP + H2O = 7,8-dihydroneopterin 3'-triphosphate + formate + H(+) [RHEA:17473]

Pathway: 7,8-dihydroneopterin triphosphate biosynthesis (cofactor biosynthesis) in Pacificispira spongiicola.
